Lipoprotein biosynthesis (diacylglyceryl transfer) in Candidatus Campylobacter infans

Class: Protein modification. Proteins placed by automatic annotation (unreviewed entries).

Member: phosphatidylglycerol--prolipoprotein diacylglyceryl transferase (EC 2.5.1.145). Genes: lgt (CINF_0573, A0A7H9CG78)
  L-cysteinyl-[prolipoprotein] + a 1,2-diacyl-sn-glycero-3-phospho-(1'-sn-glycerol) = an S-1,2-diacyl-sn-glyceryl-L-cysteinyl-[prolipoprotein] + sn-glycerol 1-phosphate + H(+) [RHEA:56712]
